Aromatic Acid Breakdown in Lentimicrobium saccharophilum TBC1
Subsystem of EMBL GEMs Lentimicrobium saccharophilum TBC1, a genome-scale metabolic model of Lentimicrobium saccharophilum TBC1. It holds 3 reactions and 2 genes.
The model file names no subsystems; reactions are grouped by the subsystem or pathway that their identifiers have in BiGG, VMH, KEGG or MetaCyc, so a group may be only a fragment of its pathway.

1. HPA permease (3HOXPACt2pp)
   H+ [periplasm] + 3 Hydroxyphenylacetic acid [periplasm] => H+ [cytosol] + 3 Hydroxyphenylacetic acid [cytosol]
   Genes: WP_062037175.1

2. HPA monooxygenase (3HPAOX), EC 1.14.14.9
   H+ + NADH + O2 + 3 Hydroxyphenylacetic acid => H2O + NAD+ + 3-4-Dihydroxyphenylacetate  (cytosol)

3. Phenylacetic acid transport via outer membrane porin (PACt1)
   Phenylacetic acid [extracellular space] <=> Phenylacetic acid [periplasm]
   Genes: WP_062038303.1